Phosphatidylglycerol biosynthesis in Anaeromyces robustus

Class: Phospholipid metabolism. Proteins placed by automatic annotation (unreviewed entries).

Sub-pathway: phosphatidylglycerol from CDP-diacylglycerol
Step 1 of 2: CDP-diacylglycerol--glycerol-3-phosphate 1-phosphatidyltransferase (EC 2.7.8.5). Genes: BCR32DRAFT_200222 (A0A1Y1XHJ2)
  a CDP-1,2-diacyl-sn-glycerol + sn-glycerol 3-phosphate = a 1,2-diacyl-sn-glycero-3-phospho-(1'-sn-glycero-3'-phosphate) + CMP + H(+) [RHEA:12593]
